A KEGG organism pathway
Organism: Methyloversatilis sp. RAC08 (Prokaryotes > Bacteria > Betaproteobacteria > Methyloversatilis)
Derived from the reference map by orthology, which does not show that the pathway is active here.

## Reactions
Formamide => Ammonia. Formamide + H2O <=> Formate + Ammonia (R00524, EC 3.5.1.49). Catalysed by formamidase: BSY238_697.
alpha-Aminopropiononitrile => Alanine. alpha-Aminopropiononitrile + 2 H2O <=> Alanine + Ammonia (R03542, EC 3.5.5.1). Catalysed by nitrilase: BSY238_2415.
gamma-Amino-gamma-cyanobutanoate => Glutamate. gamma-Amino-gamma-cyanobutanoate + 2 H2O <=> Glutamate + Ammonia (R01887, EC 3.5.5.1). Catalysed by nitrilase: BSY238_2415.
L-Asparagine => L-Aspartate. L-Asparagine + H2O <=> L-Aspartate + Ammonia (R00485, EC 3.5.1.1). Catalysed by L-asparaginase: BSY238_1679.
Glycine <=> L-Serine. 5,10-Methylenetetrahydrofolate + Glycine + H2O <=> Tetrahydrofolate + L-Serine (R00945, EC 2.1.2.1). Catalysed by glycine hydroxymethyltransferase: BSY238_257.

This pathway is Cyanoamino acid metabolism - Methyloversatilis sp. RAC08.
KEGG pathway metr00460
Class: Metabolism > Metabolism of other amino acids
